Organism: Viridibacillus arenosi FSL R5-213. Proteins placed by automatic annotation (unreviewed entries).

Sub-pathway: D-alanine from L-alanine
Step 1 of 1: alanine racemase (EC 5.1.1.1). Genes: C176_13052 (W4EQH8), alr (C176_07787, W4F175)
  L-alanine = D-alanine [RHEA:20249]

Pathway: D-alanine biosynthesis (amino-acid biosynthesis) in Viridibacillus arenosi FSL R5-213.
